Lipoprotein biosynthesis (signal peptide cleavage) in Ferrimonas balearica DSM 9799

Class: Protein modification. Proteins placed by automatic annotation (unreviewed entries).

Other members. Genes: lspA (Fbal_0784, E1SSF3)
